Organism: Rhodophyticola CCM32, genome GCF_004751985.1 (Alphaproteobacteria); 15 of 15 orthologous groups of one pathway present.

- NuoB, NADH:ubiquinone oxidoreductase 20 kD subunit (chain B) or related Fe-S oxidoreductase (COG0377; EC 7.1.1.2): E2K80_RS04850 (WP_168193256.1, 174 aa)
  a ubiquinone + NADH + 5 H(+)(in) = a ubiquinol + NAD(+) + 4 H(+)(out)
- NuoD, NADH:ubiquinone oxidoreductase 49 kD subunit (chain D) (COG0649; EC 7.1.1.2): E2K80_RS04860 (WP_135376480.1, 408 aa)
  a ubiquinone + NADH + 5 H(+)(in) = a ubiquinol + NAD(+) + 4 H(+)(out)
- NuoK, NADH:ubiquinone oxidoreductase subunit 11 or 4L (chain K) (COG0713; EC 7.1.1.2): E2K80_RS04930 (WP_135373318.1, 102 aa)
  a ubiquinone + NADH + 5 H(+)(in) = a ubiquinol + NAD(+) + 4 H(+)(out)
- NuoA, NADH:ubiquinone oxidoreductase subunit 3 (chain A) (COG0838; EC 7.1.1.2): E2K80_RS04845 (WP_135373288.1, 121 aa)
  a ubiquinone + NADH + 5 H(+)(in) = a ubiquinol + NAD(+) + 4 H(+)(out)
- NuoJ, NADH:ubiquinone oxidoreductase subunit 6 (chain J) (COG0839; EC 7.1.1.2): E2K80_RS04925 (WP_135376481.1, 202 aa)
  a ubiquinone + NADH + 5 H(+)(in) = a ubiquinol + NAD(+) + 4 H(+)(out)
- NuoC, NADH:ubiquinone oxidoreductase 27 kD subunit (chain C) (COG0852; EC 7.1.1.2): E2K80_RS04855 (WP_135373292.1, 203 aa)
  a ubiquinone + NADH + 5 H(+)(in) = a ubiquinol + NAD(+) + 4 H(+)(out)
- NuoH, NADH:ubiquinone oxidoreductase subunit 1 (chain H) (COG1005; EC 7.1.1.2): E2K80_RS04910 (WP_135373312.1, 345 aa)
  a ubiquinone + NADH + 5 H(+)(in) = a ubiquinol + NAD(+) + 4 H(+)(out)
- NuoN, NADH:ubiquinone oxidoreductase subunit 2 (chain N) (COG1007; EC 7.1.1.2): E2K80_RS04945 (WP_135373324.1, 480 aa)
  a ubiquinone + NADH + 5 H(+)(in) = a ubiquinol + NAD(+) + 4 H(+)(out)
- NuoM, NADH:ubiquinone oxidoreductase subunit 4 (chain M) (COG1008; EC 7.1.1.2): E2K80_RS04940 (WP_135373322.1, 515 aa)
  a ubiquinone + NADH + 5 H(+)(in) = a ubiquinol + NAD(+) + 4 H(+)(out)
- NuoL, Membrane H+-translocase/NADH:ubiquinone oxidoreductase subunit 5 (chain L)/Multisubunit Na+/H+ antiporter, MnhA subunit (COG1009; EC 7.1.1.2): E2K80_RS00695 (WP_135371823.1, 768 aa), E2K80_RS04935 (WP_135373320.1, 728 aa)
  a ubiquinone + NADH + 5 H(+)(in) = a ubiquinol + NAD(+) + 4 H(+)(out)
- NuoG, NADH dehydrogenase/NADH:ubiquinone oxidoreductase 75 kD subunit (chain G) (COG1034; EC 7.1.1.2): E2K80_RS04900 (WP_135373308.1, 673 aa)
  a ubiquinone + NADH + 5 H(+)(in) = a ubiquinol + NAD(+) + 4 H(+)(out)
- NuoI, Formate hydrogenlyase subunit 6/NADH:ubiquinone oxidoreductase 23 kD subunit (chain I) (COG1143; EC 7.1.1.2): E2K80_RS04915 (WP_135373314.1, 164 aa)
  a ubiquinone + NADH + 5 H(+)(in) = a ubiquinol + NAD(+) + 4 H(+)(out)
- NuoF, NADH:ubiquinone oxidoreductase, NADH-binding 51 kD subunit (chain F) (COG1894; EC 7.1.1.2): E2K80_RS04890 (WP_135373304.1, 429 aa)
  a ubiquinone + NADH + 5 H(+)(in) = a ubiquinol + NAD(+) + 4 H(+)(out)
- NuoE, NADH:ubiquinone oxidoreductase 24 kD subunit (chain E) (COG1905; EC 7.1.1.2): E2K80_RS04865 (WP_135373294.1, 349 aa)
  a ubiquinone + NADH + 5 H(+)(in) = a ubiquinol + NAD(+) + 4 H(+)(out)
- NDUFA12, NADH:ubiquinone oxidoreductase NDUFA12 subunit (Leigh syndrome) (COG3761): E2K80_RS09425 (WP_135374781.1, 125 aa)

Pathway or system: NADH dehydrogenase.
